Organism: Arthrobacter echini. Proteins placed by automatic annotation (unreviewed entries).

Sub-pathway: UMP from uracil
Step 1 of 1: uracil phosphoribosyltransferase (EC 2.4.2.9). Genes: upp (E8P82_13205, A0A4S5E174), upp (FQ377_10920, A0A5D0XPP4)
  UMP + diphosphate = 5-phospho-alpha-D-ribose 1-diphosphate + uracil [RHEA:13017]

Pathway: UMP biosynthesis via salvage pathway (pyrimidine metabolism) in Arthrobacter echini.
